Organism: Abyssibacter profundi. Proteins placed by automatic annotation (unreviewed entries).

Sub-pathway: sn-glycerol 3-phosphate from glycerol
Step 1 of 1: glycerol kinase (EC 2.7.1.30). Genes: glpK (DEH80_14095, A0A383XR98)
  glycerol + ATP = sn-glycerol 3-phosphate + ADP + H(+) [RHEA:21644]

Pathway: glycerol degradation via glycerol kinase pathway (polyol metabolism) in Abyssibacter profundi.
